# Protein export - Arcobacter porcinus
KEGG pathway apoc03060
Organism: Arcobacter porcinus (Prokaryotes > Bacteria > Campylobacterota > Arcobacter)
Genes are placed on KEGG's reference pathway by orthology. The organism may not use every step.
Class: Genetic Information Processing > Folding, sorting and degradation

The protein export is the active transport of proteins from the cytoplasm to the exterior of the cell, or to the periplasmic compartment in Gram-negative bacteria. The sec dependent pathway is the general protein export system that transports newly synthesized proteins into or across the cell membrane. The translocation channel is formed from a conserved trimeric membrane protein complex, called the Sec61/SecY complex. The twin-arginine translocation (Tat) pathway is another protein transport system that transports folded proteins in bacteria, archaea, and chloroplasts. Many Tat systems comprise three functionally different membrane proteins, TatA, TatB, and TatC, but TatA and TatE seem to have overlapping functions, with TatA having by far the more important role.

Genes:
* secY (APORC_0621): preprotein translocase SecYEG, SecY subunit [K03076]
* secE (APORC_1640): preprotein translocase SecYEG, SecE subunit [K03073]
* secG (APORC_2023): preprotein translocase SecYEG, SecG subunit [K03075]
* secD (APORC_1736): protein-export membrane protein SecD [K03072]
* secF (APORC_1735): protein-export membrane protein SecF [K03074]
* yajC (APORC_1737): preprotein translocase subunit YajC [K03210]
* oxaA (APORC_0528): membrane protein insertase, YidC/Oxa1 family [K03217]
* secA (APORC_0871): preprotein translocase, SecA subunit [K03070; EC 7.4.2.8]
* ffh (APORC_0355): signal recognition particle protein [K03106; EC 3.6.5.4]
* srpB (APORC_0005): bacterial signal recognition particle RNA (4.5S RNA) [K01983]
* ftsY (APORC_0885): cell division protein FtsY [K03110]
* APORC_1915: twin arginine translocation system, TatA/E family protein [K03116]
* APORC_1916: twin arginine translocation system, TatA/E family protein [K03116]
* tatB (APORC_0956): twin arginine translocation system, TatB protein [K03117]
* tatC (APORC_0957): twin arginine translocation system, TatC protein [K03118]
* lepB (APORC_0743): leader peptidase (signal peptidase I) [K03100; EC 3.4.21.89]
* lspA (APORC_0175): prolipoprotein signal peptidase II [K03101; EC 3.4.23.36]
